Porphyrin metabolism - Thermotoga maritima MSB8
KEGG pathway tma00860
Organism: Thermotoga maritima MSB8 (Prokaryotes > Bacteria > Thermotogota > Thermotoga)
Projected from a reference pathway through KEGG orthologs, so not all of it need apply to this organism.
Class: Metabolism > Metabolism of cofactors and vitamins

Porphyrins are a group of chemical compounds with the backbone ring structure consisting of four linked pyrrole units. Metal complexes of porphyrins, as well as those of corrinoids with the one-carbon shorter ring structure, play important biological roles. They include iron-containing heme, magnesium-containing chlorophyll, nickel-containing coenzyme F430 and cobalt-containing cobamide (such as vitamin B12 coenzyme) as shown in this map.

Reactions:
- L-Glutamate => L-Glutamyl-tRNA(Glu). tRNA(Glu) + L-Glutamate + ATP <=> L-Glutamyl-tRNA(Glu) + Diphosphate + AMP (R05578, EC 6.1.1.17). Catalysed by glutamyl-tRNA synthetase: TM1875.
- Cob(II)yrinate a,c diamide => Adenosyl cobyrinate a,c diamide. 2 ATP + 2 Cob(II)yrinate a,c diamide + [Reduced NADPH---hemoprotein reductase] <=> 2 Triphosphate + 2 Adenosyl cobyrinate a,c diamide + [Oxidized NADPH---hemoprotein reductase] (R12184, EC 2.5.1.17). Catalysed by cob(I)alamin adenosyltransferase: TM1465.
- Cob(I)yrinate a,c diamide => Adenosyl cobyrinate a,c diamide. Cob(I)yrinate a,c diamide + ATP <=> Adenosyl cobyrinate a,c diamide + Triphosphate (R05220, EC 2.5.1.17). Catalysed by cob(I)alamin adenosyltransferase: TM1465.
- Bilirubin beta-diglucuronide => D-Urobilinogen. Bilirubin beta-diglucuronide + 2 H2O + 3 Reduced acceptor <=> D-Urobilinogen + 2 D-Glucuronate + 3 Acceptor (R04979, EC 3.2.1.31). Catalysed by beta-glucuronidase: TM1062.
- Cob(I)alamin => Cobamide coenzyme. ATP + Cob(I)alamin <=> Triphosphate + Cobamide coenzyme (R01492, EC 2.5.1.17). Catalysed by cob(I)alamin adenosyltransferase: TM1465.
- Cobinamide => Adenosyl cobinamide. ATP + Cobinamide <=> Triphosphate + Adenosyl cobinamide (R07268, EC 2.5.1.17). Catalysed by cob(I)alamin adenosyltransferase: TM1465.
